Thiamine diphosphate biosynthesis in Sneathiella chungangensis

Class: Cofactor biosynthesis. Proteins placed by automatic annotation (unreviewed entries).

Sub-pathway: 4-methyl-5-(2-phosphoethyl)-thiazole from 5-(2-hydroxyethyl)-4-methylthiazole
Step 1 of 1: hydroxyethylthiazole kinase (EC 2.7.1.50). Genes: thiM (GQF03_17595, A0A845MKU7)
  5-(2-hydroxyethyl)-4-methylthiazole + ATP = 4-methyl-5-(2-phosphooxyethyl)-thiazole + ADP + H(+) [RHEA:24212]

Sub-pathway: thiamine phosphate from 4-amino-2-methyl-5-diphosphomethylpyrimidine and 4-methyl-5-(2-phosphoethyl)-thiazole
Step 1 of 1: thiamine phosphate synthase (EC 2.5.1.3). Genes: thiE (GQF03_07065, A0A845MFK6)
  2-[(2R,5Z)-2-carboxy-4-methylthiazol-5(2H)-ylidene]ethyl phosphate + 4-amino-2-methyl-5-(diphosphooxymethyl)pyrimidine + 2 H(+) = thiamine phosphate + CO2 + diphosphate [RHEA:47844]
  4-methyl-5-(2-phosphooxyethyl)-thiazole + 4-amino-2-methyl-5-(diphosphooxymethyl)pyrimidine + H(+) = thiamine phosphate + diphosphate [RHEA:22328]
  2-(2-carboxy-4-methylthiazol-5-yl)ethyl phosphate + 4-amino-2-methyl-5-(diphosphooxymethyl)pyrimidine + 2 H(+) = thiamine phosphate + CO2 + diphosphate [RHEA:47848]

Sub-pathway: thiamine diphosphate from thiamine phosphate
Step 1 of 1: thiamine-phosphate kinase (EC 2.7.4.16). Genes: thiL (GQF03_04125, A0A845MBT9)
  thiamine phosphate + ATP = thiamine diphosphate + ADP [RHEA:15913]

Not placed at a step:
Member: aminopyrimidine aminohydrolase (EC 3.5.99.2). Genes: tenA (GQF03_03400, A0A845MB63)
  4-amino-5-aminomethyl-2-methylpyrimidine + H2O = 4-amino-5-hydroxymethyl-2-methylpyrimidine + NH4(+) [RHEA:31799]
  thiamine + H2O = 5-(2-hydroxyethyl)-4-methylthiazole + 4-amino-5-hydroxymethyl-2-methylpyrimidine + H(+) [RHEA:17509]
Other members. Genes: thiD (GQF03_07190, A0A845MFB6)
